AMP biosynthesis via salvage pathway in Musa acuminata subsp. malaccensis

Class: Purine metabolism. Proteins placed by automatic annotation (unreviewed entries).

Sub-pathway: AMP from adenine
Step 1 of 1: adenine phosphoribosyltransferase (EC 2.4.2.7). Genes: Ma02_g20330 (A0A804I4W1), Ma03_g20610 (A0A804IED0), Ma04_g23980 (A0A804IT84), Ma05_g01630 (A0A804IZR3), Ma07_g07130 (A0A804JT43), Ma08_g10990 (A0A804K5A2), Ma08_g18500 (A0A804K832), Ma11_g04020 (A0A804L411)
  AMP + diphosphate = 5-phospho-alpha-D-ribose 1-diphosphate + adenine [RHEA:16609]

Sub-pathway: AMP from adenosine
Step 1 of 1: adenosine kinase (EC 2.7.1.20). Genes: Ma02_g00740 (A0A804HXW0), Ma04_g28470 (A0A804IUX9)
  adenosine + ATP = AMP + ADP + H(+) [RHEA:20824]
